Clusters of the STRING functional association network
Organism: Herminiimonas arsenicoxydans
Each line gives the genes, then the name.

proC (Pyrroline-5-carboxylate reductase (P5CR) (P5C reductase)); HEAR0324 (Putative glutamate synthase (NADPH)); gdhA (Glutamate dehydrogenase, NADP-specific (NADP-GDH)); putA (Bifunctional protein putA: Proline dehydrogenase (Proline oxidase)); proA (Gamma-glutamyl phosphate reductase); proB (Glutamate 5-kinase (Gamma-glutamyl kinase) (GK)); gltD (Glutamate synthase [NADPH] small chain (NADPH-GOGAT)); gltB (Glutamate synthase [NADPH] large chain (NADPH-GOGAT)); icd1 (Isocitrate dehydrogenase, NAD-dependent); HEAR3357 (Putative proline iminopeptidase (PIP) (Prolyl aminopeptidase) (PAP)); icd2 (Isocitrate dehydrogenase [NADP] (Oxalosuccinate decarboxylase) (IDH)) -> Mixed, incl. Proline metabolic process, and Glutamate synthase domain
HEAR0324 (Putative glutamate synthase (NADPH)); gdhA (Glutamate dehydrogenase, NADP-specific (NADP-GDH)); gltD (Glutamate synthase [NADPH] small chain (NADPH-GOGAT)); gltB (Glutamate synthase [NADPH] large chain (NADPH-GOGAT)); icd1 (Isocitrate dehydrogenase, NAD-dependent); icd2 (Isocitrate dehydrogenase [NADP] (Oxalosuccinate decarboxylase) (IDH)) -> Mixed, incl. Glutamate synthase domain, and Glyoxylate cycle
proC (Pyrroline-5-carboxylate reductase (P5CR) (P5C reductase)); putA (Bifunctional protein putA: Proline dehydrogenase (Proline oxidase)); proA (Gamma-glutamyl phosphate reductase); proB (Glutamate 5-kinase (Gamma-glutamyl kinase) (GK)); HEAR3357 (Putative proline iminopeptidase (PIP) (Prolyl aminopeptidase) (PAP)) -> Proline metabolic process
ilvD (Dihydroxy-acid dehydratase (DAD) (2,3-dihydroxy acid hydrolyase)); leuC2 (3-isopropylmalate dehydratase large subunit); leuD-2 (3-isopropylmalate dehydratase small subunit); leuA1 (2-isopropylmalate synthase (Alpha-isopropylmalate synthase) (Alpha-IPM); leuC (3-isopropylmalate dehydratase large subunit); leuD (3-isopropylmalate dehydratase small subunit); leuB (3-isopropylmalate dehydrogenase (Beta-IPM dehydrogenase) (IMDH) (3-IPM); ilvI (Acetolactate synthase large subunit (AHAS) (Acetohydroxy-acid synthase); ilvH (Acetolactate synthase I/III small subunit); ilvC (Ketol-acid reductoisomerase (NADP(+))); leuA2 (2-isopropylmalate synthase (Alpha-isopropylmalate synthase) (Alpha-IPM); ilvE (Branched-chain-amino-acid aminotransferase (BCAT)) -> Valine, leucine and isoleucine biosynthesis
ilvD (Dihydroxy-acid dehydratase (DAD) (2,3-dihydroxy acid hydrolyase)); ilvI (Acetolactate synthase large subunit (AHAS) (Acetohydroxy-acid synthase); ilvH (Acetolactate synthase I/III small subunit); ilvC (Ketol-acid reductoisomerase (NADP(+))); leuA2 (2-isopropylmalate synthase (Alpha-isopropylmalate synthase) (Alpha-IPM); ilvE (Branched-chain-amino-acid aminotransferase (BCAT)) -> Valine metabolic process
leuC2 (3-isopropylmalate dehydratase large subunit); leuD-2 (3-isopropylmalate dehydratase small subunit); leuA1 (2-isopropylmalate synthase (Alpha-isopropylmalate synthase) (Alpha-IPM); leuC (3-isopropylmalate dehydratase large subunit); leuD (3-isopropylmalate dehydratase small subunit); leuB (3-isopropylmalate dehydrogenase (Beta-IPM dehydrogenase) (IMDH) (3-IPM) -> Leucine biosynthesis
trpC (Indole-3-glycerol phosphate synthase (IGPS)); trpD (Anthranilate phosphoribosyltransferase); trpG (Anthranilate synthase component II (Glutamine amido-transferase)); trpE (Anthranilate synthase component I); HEAR0436 (Putative anthranilate phosphoribosyltransferase); aroC (Chorismate synthase (5-enolpyruvylshikimate-3-phosphate phospholyase)); trpF (N-(5'-phosphoribosyl)anthranilate isomerase (PRAI)); trpB (Tryptophan synthase, beta chain); trpA (Tryptophan synthase, alpha chain); hisZ (ATP phosphoribosyltransferase regulatory subunit); hisC1 (Histidinol-phosphate aminotransferase (Imidazole acetol-phosphate tran); aspC (Aspartate aminotransferase (Transaminase A) (AspAT)); aroA (3-phosphoshikimate 1-carboxyvinyltransferase); tyrA (Prephenate dehydrogenase (PDH)); hisC2 (Histidinol-phosphate aminotransferase (Imidazole acetol-phosphate tran); pheA (Bifunctional P-protein [Includes: Chorismate mutase (CM)); aroE (Shikimate dehydrogenase); ubiC (Putative chorismate lyase); aroQ (3-dehydroquinate dehydratase (3-dehydroquinase) (Type II DHQase)); HEAR2873 (Conserved hypothetical protein); HEAR2983 (Putative para-aminobenzoate synthase (Aminodeoxychorismate synthase) P); tatC (Sec-independent protein translocase protein TatC); tatB (Sec-independent protein translocase protein TatB); tatA (Sec-independent protein translocase protein); HEAR3061 (Histidine triad (HIT) protein); hisE (Phosphoribosyl-ATP pyrophosphatase (PRA-PH)); hisI (Phosphoribosyl-AMP cyclohydrolase (PRA-CH)); hisF (Imidazole glycerol phosphate synthase subunit HisF); hisA (1-(5-phosphoribosyl)-5-[(5-phosphoribosylamino)methylideneamino] imida); hisH (Imidazole glycerol phosphate synthase subunit HisH); hisB (Imidazoleglycerol-phosphate dehydratase (IGPD)); HEAR3068 (Putative DNA methylase); hisD (Histidinol dehydrogenase (HDH)); hisG (ATP phosphoribosyltransferase (ATP-PRTase) (ATP-PRT)); aroBK (Bifunctional protein [Includes: 3-dehydroquinate synthase) -> Phenylalanine, tyrosine and tryptophan biosynthesis, and Histidine metabolism
trpC (Indole-3-glycerol phosphate synthase (IGPS)); trpD (Anthranilate phosphoribosyltransferase); trpG (Anthranilate synthase component II (Glutamine amido-transferase)); trpE (Anthranilate synthase component I); HEAR0436 (Putative anthranilate phosphoribosyltransferase); aroC (Chorismate synthase (5-enolpyruvylshikimate-3-phosphate phospholyase)); trpF (N-(5'-phosphoribosyl)anthranilate isomerase (PRAI)); trpB (Tryptophan synthase, beta chain); trpA (Tryptophan synthase, alpha chain); aspC (Aspartate aminotransferase (Transaminase A) (AspAT)); aroA (3-phosphoshikimate 1-carboxyvinyltransferase); tyrA (Prephenate dehydrogenase (PDH)); hisC2 (Histidinol-phosphate aminotransferase (Imidazole acetol-phosphate tran); pheA (Bifunctional P-protein [Includes: Chorismate mutase (CM)); aroE (Shikimate dehydrogenase); ubiC (Putative chorismate lyase); aroQ (3-dehydroquinate dehydratase (3-dehydroquinase) (Type II DHQase)); HEAR2873 (Conserved hypothetical protein); HEAR2983 (Putative para-aminobenzoate synthase (Aminodeoxychorismate synthase) P); aroBK (Bifunctional protein [Includes: 3-dehydroquinate synthase) -> Phenylalanine, tyrosine and tryptophan biosynthesis
trpC (Indole-3-glycerol phosphate synthase (IGPS)); trpD (Anthranilate phosphoribosyltransferase); trpG (Anthranilate synthase component II (Glutamine amido-transferase)); trpE (Anthranilate synthase component I); HEAR0436 (Putative anthranilate phosphoribosyltransferase); aroC (Chorismate synthase (5-enolpyruvylshikimate-3-phosphate phospholyase)); trpF (N-(5'-phosphoribosyl)anthranilate isomerase (PRAI)); trpB (Tryptophan synthase, beta chain); trpA (Tryptophan synthase, alpha chain); aroA (3-phosphoshikimate 1-carboxyvinyltransferase); aroE (Shikimate dehydrogenase); aroQ (3-dehydroquinate dehydratase (3-dehydroquinase) (Type II DHQase)); HEAR2983 (Putative para-aminobenzoate synthase (Aminodeoxychorismate synthase) P); aroBK (Bifunctional protein [Includes: 3-dehydroquinate synthase) -> Aromatic amino acid biosynthesis, and ADC synthase
trpC (Indole-3-glycerol phosphate synthase (IGPS)); trpD (Anthranilate phosphoribosyltransferase); trpG (Anthranilate synthase component II (Glutamine amido-transferase)); trpE (Anthranilate synthase component I); trpF (N-(5'-phosphoribosyl)anthranilate isomerase (PRAI)); trpB (Tryptophan synthase, beta chain); trpA (Tryptophan synthase, alpha chain) -> Tryptophan biosynthesis
aroC (Chorismate synthase (5-enolpyruvylshikimate-3-phosphate phospholyase)); aroA (3-phosphoshikimate 1-carboxyvinyltransferase); aroE (Shikimate dehydrogenase); aroQ (3-dehydroquinate dehydratase (3-dehydroquinase) (Type II DHQase)); aroBK (Bifunctional protein [Includes: 3-dehydroquinate synthase) -> Chorismate biosynthetic process
aspC (Aspartate aminotransferase (Transaminase A) (AspAT)); tyrA (Prephenate dehydrogenase (PDH)); hisC2 (Histidinol-phosphate aminotransferase (Imidazole acetol-phosphate tran); pheA (Bifunctional P-protein [Includes: Chorismate mutase (CM)); ubiC (Putative chorismate lyase); HEAR2873 (Conserved hypothetical protein) -> Novobiocin biosynthesis, and Chorismate mutase type II
hisZ (ATP phosphoribosyltransferase regulatory subunit); hisC1 (Histidinol-phosphate aminotransferase (Imidazole acetol-phosphate tran); hisE (Phosphoribosyl-ATP pyrophosphatase (PRA-PH)); hisI (Phosphoribosyl-AMP cyclohydrolase (PRA-CH)); hisF (Imidazole glycerol phosphate synthase subunit HisF); hisA (1-(5-phosphoribosyl)-5-[(5-phosphoribosylamino)methylideneamino] imida); hisH (Imidazole glycerol phosphate synthase subunit HisH); hisB (Imidazoleglycerol-phosphate dehydratase (IGPD)); HEAR3068 (Putative DNA methylase); hisD (Histidinol dehydrogenase (HDH)); hisG (ATP phosphoribosyltransferase (ATP-PRTase) (ATP-PRT)) -> Histidine metabolism
hisE (Phosphoribosyl-ATP pyrophosphatase (PRA-PH)); hisI (Phosphoribosyl-AMP cyclohydrolase (PRA-CH)); hisF (Imidazole glycerol phosphate synthase subunit HisF); hisA (1-(5-phosphoribosyl)-5-[(5-phosphoribosylamino)methylideneamino] imida); hisH (Imidazole glycerol phosphate synthase subunit HisH); hisB (Imidazoleglycerol-phosphate dehydratase (IGPD)) -> Histidine metabolism
metH (Methionine synthase); metX (Homoserine O-acetyltransferase (Homoserine O-trans-acetylase) (Homoser); HEAR0153 (Putative methionine biosynthesis protein MetW); HEAR0273 (Putative 3-mercaptopyruvate sulfurtransferase); HEAR1230 (Putative O-acetylhomoserine aminocarboxypropyltransferase); metY (O-acetylhomoserine sulfhydrylase); HEAR1841 (Putative modification methylase AgeI (Cytosine-specific methyltransfer); HEAR1919 (Cystathionine beta-lyase); metE (5-methyltetrahydropteroyltriglutamate--homocysteine methyltransferase); metF (5,10-methylenetetrahydrofolate reductase); ahcY (Adenosylhomocysteinase (S-adenosyl-L-homocysteine hydrolase) (AdoHcyas); metK (S-adenosylmethionine synthetase (Methionine adenosyltransferase) (AdoM); mtnN (5'-Methylthioadenosine/S-adenosylhomocysteine (SAH) nucleosidase) -> Sulfur amino acid metabolic process, and One-carbon metabolism
metH (Methionine synthase); HEAR1841 (Putative modification methylase AgeI (Cytosine-specific methyltransfer); metE (5-methyltetrahydropteroyltriglutamate--homocysteine methyltransferase); metF (5,10-methylenetetrahydrofolate reductase); ahcY (Adenosylhomocysteinase (S-adenosyl-L-homocysteine hydrolase) (AdoHcyas); metK (S-adenosylmethionine synthetase (Methionine adenosyltransferase) (AdoM); mtnN (5'-Methylthioadenosine/S-adenosylhomocysteine (SAH) nucleosidase) -> Methionine metabolic process, and One-carbon metabolism
rplM (50S ribosomal protein L13); rpsI (30S ribosomal protein S9); rpsU (30S ribosomal subunit protein S21); rpsP (30S ribosomal subunit protein S16); rplS (50S ribosomal subunit protein L19); rpmE2 (50S ribosomal protein L31 type B); rpsB (30S ribosomal subunit protein S2); rplT (50S ribosomal subunit protein L20); rpmI (50S ribosomal protein L35); rpsO (30S ribosomal subunit protein S15); rpmF (50S ribosomal subunit protein L32); rplI (50S ribosomal subunit protein L9); rpsR (30S ribosomal protein S18); rpsF (30S ribosomal subunit protein S6); rpsT (30S ribosomal subunit protein S20); rpmB (50S ribosomal subunit protein L28); rpmG (50S ribosomal subunit protein L33); rpmA (50S ribosomal subunit protein L27); rplU (50S ribosomal subunit protein L21); rplY (50S ribosomal protein L25 (General stress protein CTC)); rplQ (50S ribosomal protein L17); rpsD (30S ribosomal subunit protein S4); rpsK (30S ribosomal subunit protein S11); rpsM (30S ribosomal subunit protein S13); infA (Translation initiation factor IF-1); rplO (50S ribosomal subunit protein L15); rpmD (50S ribosomal subunit protein L30); rpsE (30S ribosomal subunit protein S5); rplR (50S ribosomal subunit protein L18); rplF (50S ribosomal subunit protein L6); rpsH (30S ribosomal protein S8); rpsN (30S ribosomal subunit protein S14); rplE (50S ribosomal subunit protein L5); rplX (50S ribosomal subunit protein L24); rplN (50S ribosomal subunit protein L14); rpsQ (30S ribosomal subunit protein S17); rpmC (50S ribosomal protein L29); rplP (50S ribosomal subunit protein L16); rpsC (30S ribosomal protein S3); rplV (50S ribosomal subunit protein L22); rpsS (30S ribosomal subunit protein S19); rplB (50S ribosomal subunit protein L2); rplW (50S ribosomal subunit protein L23); rplD (50S ribosomal subunit protein L4); rplC (50S ribosomal subunit protein L3); rpsJ (30S ribosomal subunit protein S10); tufA (Elongation factor G (EF-G)); rpsG (30S ribosomal subunit protein S7); rpsL (30S ribosomal subunit protein S12); rplL (50S ribosomal subunit protein L7/L12); rplJ (50S ribosomal subunit protein L10); rplA (50S ribosomal subunit protein L1); rplK (50S ribosomal subunit protein L11) -> Ribosome
rplM (50S ribosomal protein L13); rpsI (30S ribosomal protein S9); rpsP (30S ribosomal subunit protein S16); rpsB (30S ribosomal subunit protein S2); rpsO (30S ribosomal subunit protein S15); rpsF (30S ribosomal subunit protein S6); rplQ (50S ribosomal protein L17); rpsD (30S ribosomal subunit protein S4); rpsK (30S ribosomal subunit protein S11); rpsM (30S ribosomal subunit protein S13); infA (Translation initiation factor IF-1); rplO (50S ribosomal subunit protein L15); rpmD (50S ribosomal subunit protein L30); rpsE (30S ribosomal subunit protein S5); rplR (50S ribosomal subunit protein L18); rplF (50S ribosomal subunit protein L6); rpsH (30S ribosomal protein S8); rpsN (30S ribosomal subunit protein S14); rplE (50S ribosomal subunit protein L5); rplX (50S ribosomal subunit protein L24); rplN (50S ribosomal subunit protein L14); rpsQ (30S ribosomal subunit protein S17); rpmC (50S ribosomal protein L29); rplP (50S ribosomal subunit protein L16); rpsC (30S ribosomal protein S3); rplV (50S ribosomal subunit protein L22); rpsS (30S ribosomal subunit protein S19); rplB (50S ribosomal subunit protein L2); rplW (50S ribosomal subunit protein L23); rplD (50S ribosomal subunit protein L4); rplC (50S ribosomal subunit protein L3); rpsJ (30S ribosomal subunit protein S10); tufA (Elongation factor G (EF-G)); rpsG (30S ribosomal subunit protein S7); rpsL (30S ribosomal subunit protein S12); rplL (50S ribosomal subunit protein L7/L12); rplJ (50S ribosomal subunit protein L10); rplA (50S ribosomal subunit protein L1); rplK (50S ribosomal subunit protein L11) -> Ribosome
pyrE (Orotate phosphoribosyltransferase (OPRT) (OPRTase)); pyrC (Dihydroorotase (DHOase)); purH (Phosphoribosylaminoimidazolecarboxamide formyltransferase); purB (Adenylosuccinate lyase); purD (Phosphoribosylamine--glycine ligase); ribA (GTP cyclohydrolase II); pyrF (Orotidine 5'-phosphate decarboxylase (OMP decarboxylase) (OMPDCase) (O); HEAR0649 (Putative 5'-nucleotidase); folD (Bifunctional protein folD [Includes: Methylenetetrahydrofolate dehydro); HEAR0755 (Putative Ferredoxin--NAD(+) reductase); ribF (Bifunctional riboflavin biosynthesis protein RibF [Includes: Riboflavi); ppnP (Conserved hypothetical protein); ribAB (Riboflavin biosynthesis protein ribAB [Includes: GTP cyclohydrolase-2 ); ribH1 (6,7-dimethyl-8-ribityllumazine synthase (Lumazine synthase)(riboflavin); folA (Dihydrofolate reductase); thyA (Thymidylate synthase (TS) (TSase)); dcd (Deoxycytidine triphosphate deaminase (dCTP deaminase)); folP (Dihydropteroate synthase (DHPS) (Dihydropteroate pyrophosphorylase)); folC (FolC bifunctional protein); purF (Amidophosphoribosyltransferase); surE (5'-nucleotidase SurE (Nucleoside 5'-monophosphate phosphohydrolase)); pcm (Putative L-isoaspartate O-methyltransferase); HEAR1256 (Putative Peptidase M23B); rpoS (RNA polymerase sigma factor rpoS (Sigma-38)); rumA (23S rRNA (Uracil-5-)-methyltransferase rumA (23S rRNA(M-5-U1939)-methy); ndk (Nucleoside diphosphate kinase (NDK) (NDP kinase) (Nucleoside-2-P kinas); purA (Adenylosuccinate synthetase (IMP--aspartate ligase) (AdSS) (AMPSase)); guaB (Inosine-5'-monophosphate dehydrogenase (IMP dehydrogenase) (IMPDH) (IM); guaA (GMP synthase [glutamine-hydrolyzing] (Glutamine amidotransferase) (GMP); purT (Formate-dependent phosphoribosylglycinamide formyltransferase); tmk (Thymidylate kinase (dTMP kinase)); HEAR1476 (Putative 5'-nucleotidase); folE (GTP cyclohydrolase I (GTP-CH-I)); HEAR1695 (Conserved hypothetical protein, putative lysine decarboxylase); purL (Phosphoribosylformylglycinamidine synthase); ribH2 (6,7-dimethyl-8-ribityllumazine synthase); gmk (Guanylate kinase (GMP kinase)); spoT (GTP diphosphokinase / guanosine-3',5'-bis(diphosphate) 3'-diphosphatas); pyrG (CTP synthase (UTP--ammonia ligase) (CTP synthetase)); ribC (Riboflavin synthase alpha chain); ribD (Diaminohydroxyphosphoribosylaminopyrimidine deaminase); glyA (Serine hydroxymethyltransferase (Serine methylase) (SHMT)); pyrD (Dihydroorotate dehydrogenase (Dihydroorotate oxidase) (DHOdehase) (DHO); purN (Phosphoribosylglycinamide formyltransferase); adk (Adenylate kinase (ATP-AMP transphosphorylase)); guaC (GMP reductase (Guanosine 5'-monophosphate oxidoreductase) (Guanosine m); purK (Phosphoribosylaminoimidazole carboxylase ATPase subunit (AIR carboxyla); purE (Phosphoribosylaminoimidazole carboxylase catalytic subunit (AIR carbox); purC (Phosphoribosylaminoimidazole-succinocarboxamide synthase (SAICAR synth); purM (Phosphoribosylformylglycinamidine cyclo-ligase); folK (2-amino-4-hydroxy-6-hydroxymethyldihyropteridine pyrophosphokinase); HEAR2653 (Putative hydrolase); HEAR2736 (Putative dihydroorotase-like protein); pyrB (Aspartate carbamoyltransferase (Aspartate transcarbamylase) (ATCase)); pyrR (Bifunctional protein PyrR [Includes: Pyrimidine operon regulatory prot); pkfB (Carbohydrate kinase); nrdB (Ribonucleoside-diphosphate reductase subunit beta (Ribonucleotide redu); nrdA (Ribonucleoside-diphosphate reductase alpha subunit (Ribonucleotide red); HEAR3192 (Putative dihydroneopterin aldolase) -> Mixed, incl. Nucleoside monophosphate metabolic process, and Folic acid-containing compound metabolic process
pyrE (Orotate phosphoribosyltransferase (OPRT) (OPRTase)); pyrC (Dihydroorotase (DHOase)); purH (Phosphoribosylaminoimidazolecarboxamide formyltransferase); purB (Adenylosuccinate lyase); purD (Phosphoribosylamine--glycine ligase); ribA (GTP cyclohydrolase II); pyrF (Orotidine 5'-phosphate decarboxylase (OMP decarboxylase) (OMPDCase) (O); HEAR0649 (Putative 5'-nucleotidase); folD (Bifunctional protein folD [Includes: Methylenetetrahydrofolate dehydro); HEAR0755 (Putative Ferredoxin--NAD(+) reductase); ribF (Bifunctional riboflavin biosynthesis protein RibF [Includes: Riboflavi); ribAB (Riboflavin biosynthesis protein ribAB [Includes: GTP cyclohydrolase-2 ); ribH1 (6,7-dimethyl-8-ribityllumazine synthase (Lumazine synthase)(riboflavin); folA (Dihydrofolate reductase); thyA (Thymidylate synthase (TS) (TSase)); dcd (Deoxycytidine triphosphate deaminase (dCTP deaminase)); folP (Dihydropteroate synthase (DHPS) (Dihydropteroate pyrophosphorylase)); folC (FolC bifunctional protein); purF (Amidophosphoribosyltransferase); ndk (Nucleoside diphosphate kinase (NDK) (NDP kinase) (Nucleoside-2-P kinas); purA (Adenylosuccinate synthetase (IMP--aspartate ligase) (AdSS) (AMPSase)); guaB (Inosine-5'-monophosphate dehydrogenase (IMP dehydrogenase) (IMPDH) (IM); guaA (GMP synthase [glutamine-hydrolyzing] (Glutamine amidotransferase) (GMP); purT (Formate-dependent phosphoribosylglycinamide formyltransferase); tmk (Thymidylate kinase (dTMP kinase)); folE (GTP cyclohydrolase I (GTP-CH-I)); purL (Phosphoribosylformylglycinamidine synthase); ribH2 (6,7-dimethyl-8-ribityllumazine synthase); gmk (Guanylate kinase (GMP kinase)); spoT (GTP diphosphokinase / guanosine-3',5'-bis(diphosphate) 3'-diphosphatas); pyrG (CTP synthase (UTP--ammonia ligase) (CTP synthetase)); ribC (Riboflavin synthase alpha chain); ribD (Diaminohydroxyphosphoribosylaminopyrimidine deaminase); glyA (Serine hydroxymethyltransferase (Serine methylase) (SHMT)); pyrD (Dihydroorotate dehydrogenase (Dihydroorotate oxidase) (DHOdehase) (DHO); purN (Phosphoribosylglycinamide formyltransferase); adk (Adenylate kinase (ATP-AMP transphosphorylase)); guaC (GMP reductase (Guanosine 5'-monophosphate oxidoreductase) (Guanosine m); purK (Phosphoribosylaminoimidazole carboxylase ATPase subunit (AIR carboxyla); purE (Phosphoribosylaminoimidazole carboxylase catalytic subunit (AIR carbox); purC (Phosphoribosylaminoimidazole-succinocarboxamide synthase (SAICAR synth); purM (Phosphoribosylformylglycinamidine cyclo-ligase); folK (2-amino-4-hydroxy-6-hydroxymethyldihyropteridine pyrophosphokinase); HEAR2653 (Putative hydrolase); HEAR2736 (Putative dihydroorotase-like protein); pyrB (Aspartate carbamoyltransferase (Aspartate transcarbamylase) (ATCase)); pyrR (Bifunctional protein PyrR [Includes: Pyrimidine operon regulatory prot); nrdB (Ribonucleoside-diphosphate reductase subunit beta (Ribonucleotide redu); nrdA (Ribonucleoside-diphosphate reductase alpha subunit (Ribonucleotide red); HEAR3192 (Putative dihydroneopterin aldolase) -> Nucleoside monophosphate metabolic process, and Folic acid-containing compound metabolic process
pyrE (Orotate phosphoribosyltransferase (OPRT) (OPRTase)); pyrC (Dihydroorotase (DHOase)); purH (Phosphoribosylaminoimidazolecarboxamide formyltransferase); purB (Adenylosuccinate lyase); purD (Phosphoribosylamine--glycine ligase); pyrF (Orotidine 5'-phosphate decarboxylase (OMP decarboxylase) (OMPDCase) (O); HEAR0649 (Putative 5'-nucleotidase); folD (Bifunctional protein folD [Includes: Methylenetetrahydrofolate dehydro); HEAR0755 (Putative Ferredoxin--NAD(+) reductase); dcd (Deoxycytidine triphosphate deaminase (dCTP deaminase)); purF (Amidophosphoribosyltransferase); ndk (Nucleoside diphosphate kinase (NDK) (NDP kinase) (Nucleoside-2-P kinas); purA (Adenylosuccinate synthetase (IMP--aspartate ligase) (AdSS) (AMPSase)); guaB (Inosine-5'-monophosphate dehydrogenase (IMP dehydrogenase) (IMPDH) (IM); guaA (GMP synthase [glutamine-hydrolyzing] (Glutamine amidotransferase) (GMP); purT (Formate-dependent phosphoribosylglycinamide formyltransferase); tmk (Thymidylate kinase (dTMP kinase)); purL (Phosphoribosylformylglycinamidine synthase); gmk (Guanylate kinase (GMP kinase)); spoT (GTP diphosphokinase / guanosine-3',5'-bis(diphosphate) 3'-diphosphatas); pyrG (CTP synthase (UTP--ammonia ligase) (CTP synthetase)); glyA (Serine hydroxymethyltransferase (Serine methylase) (SHMT)); pyrD (Dihydroorotate dehydrogenase (Dihydroorotate oxidase) (DHOdehase) (DHO); purN (Phosphoribosylglycinamide formyltransferase); adk (Adenylate kinase (ATP-AMP transphosphorylase)); guaC (GMP reductase (Guanosine 5'-monophosphate oxidoreductase) (Guanosine m); purK (Phosphoribosylaminoimidazole carboxylase ATPase subunit (AIR carboxyla); purE (Phosphoribosylaminoimidazole carboxylase catalytic subunit (AIR carbox); purC (Phosphoribosylaminoimidazole-succinocarboxamide synthase (SAICAR synth); purM (Phosphoribosylformylglycinamidine cyclo-ligase); HEAR2736 (Putative dihydroorotase-like protein); pyrB (Aspartate carbamoyltransferase (Aspartate transcarbamylase) (ATCase)); pyrR (Bifunctional protein PyrR [Includes: Pyrimidine operon regulatory prot); nrdB (Ribonucleoside-diphosphate reductase subunit beta (Ribonucleotide redu); nrdA (Ribonucleoside-diphosphate reductase alpha subunit (Ribonucleotide red) -> Ribonucleoside monophosphate metabolic process, and Pyrimidine metabolism
rpsB (30S ribosomal subunit protein S2); rpsD (30S ribosomal subunit protein S4); rpsK (30S ribosomal subunit protein S11); rpsM (30S ribosomal subunit protein S13); infA (Translation initiation factor IF-1); rplO (50S ribosomal subunit protein L15); rpmD (50S ribosomal subunit protein L30); rpsE (30S ribosomal subunit protein S5); rplR (50S ribosomal subunit protein L18); rplF (50S ribosomal subunit protein L6); rpsH (30S ribosomal protein S8); rpsN (30S ribosomal subunit protein S14); rplE (50S ribosomal subunit protein L5); rplX (50S ribosomal subunit protein L24); rplN (50S ribosomal subunit protein L14); rpsQ (30S ribosomal subunit protein S17); rpmC (50S ribosomal protein L29); rplP (50S ribosomal subunit protein L16); rpsC (30S ribosomal protein S3); rplV (50S ribosomal subunit protein L22); rpsS (30S ribosomal subunit protein S19); rplB (50S ribosomal subunit protein L2); rplW (50S ribosomal subunit protein L23); rplD (50S ribosomal subunit protein L4); rplC (50S ribosomal subunit protein L3); rpsJ (30S ribosomal subunit protein S10); tufA (Elongation factor G (EF-G)); rpsG (30S ribosomal subunit protein S7); rpsL (30S ribosomal subunit protein S12); rplL (50S ribosomal subunit protein L7/L12); rplJ (50S ribosomal subunit protein L10); rplA (50S ribosomal subunit protein L1); rplK (50S ribosomal subunit protein L11) -> rRNA-binding
